Protein modification > targeting peptide maturation > endomembrane system > signal peptidase (SPP)
Utricularia gibba, MapMan bin assignment (PLAZA 5.0)

Identifier: 18.11.1.4
Parent bin: Protein modification > targeting peptide maturation > endomembrane system

Genes assigned to this bin (7):
unitig_26.g9303, unitig_8.g3334, unitig_27.g25006, unitig_8.g5002, unitig_22.g6721, unitig_92.g28216, unitig_37.g11965
